One subsystem of EMBL GEMs Orenia metallireducens Z6, a genome-scale metabolic model of Orenia metallireducens Z6: 4 reactions and 4 genes.
The model file names no subsystems; reactions are grouped by the subsystem or pathway that their identifiers have in BiGG, VMH, KEGG or MetaCyc, so a group may be only a fragment of its pathway.

reaction | equation | compartment | EC | gene rule | PMID
Malic enzyme (NAD) | L-Malate + Nicotinamide adenine dinucleotide → CO2 + Nicotinamide adenine dinucleotide - reduced + Pyruvate | cytosol | 1.1.1.39 | WP_068717314.1 | -
Malic enzyme (NADP) | L-Malate + Nicotinamide adenine dinucleotide phosphate → CO2 + Nicotinamide adenine dinucleotide phosphate - reduced + Pyruvate | cytosol | 1.1.1.40 | WP_068717314.1 | -
Inorganic diphosphatase | H2O + Diphosphate → H+ + 2 Phosphate | cytosol | 3.6.1.1 | WP_068715118.1 or WP_068715655.1 or WP_068716810.1 | -
Inorganic triphosphatase | H2O + Inorganic triphosphate → H+ + Phosphate + Diphosphate | cytosol | 3.6.1.25 | WP_068715118.1 or WP_068716810.1 | -

Genes: WP_068717314.1, WP_068715118.1, WP_068715655.1, WP_068716810.1

Subsystem: Anaplerotic Reactions